Lipoprotein biosynthesis (N-acyl transfer) in Vibrio tetraodonis subsp. pristinus

Class: Protein modification. Proteins placed by automatic annotation (unreviewed entries).

Member: apolipoprotein N-acyltransferase (EC 2.3.1.269). Genes: lnt (GTG28_00890, A0A6L8LPI3)
  N-terminal S-1,2-diacyl-sn-glyceryl-L-cysteinyl-[lipoprotein] + a glycerophospholipid = N-acyl-S-1,2-diacyl-sn-glyceryl-L-cysteinyl-[lipoprotein] + a 2-acyl-sn-glycero-3-phospholipid + H(+) [RHEA:48228]
